Hydrogen sulfide biosynthesis in Bacillus anthracis

Class: Sulfur metabolism. Proteins placed by automatic annotation (unreviewed entries).

Sub-pathway: sulfite from sulfate
Step 2 of 3: adenylyl-sulfate kinase (EC 2.7.1.25). Genes: cysC (GBAA_1442, A0A6L8PBI6)
  adenosine 5'-phosphosulfate + ATP = 3'-phosphoadenylyl sulfate + ADP + H(+) [RHEA:24152]

Not placed at a step:
Other members. Genes: cysC (BA_1442, A0A0J1HZJ0)
